Pathway: Base excision repair - Rickettsia canadensis CA410
KEGG pathway rcc03410
Organism: Rickettsia canadensis CA410 (Prokaryotes > Bacteria > Alphaproteobacteria > Rickettsia)
Projected from a reference pathway through KEGG orthologs, so not all of it need apply to this organism.
Class: Genetic Information Processing > Replication and repair

[Genes]
  RCA_04430: endonuclease III [K10773; EC 3.2.2.-, 4.2.99.18]
  RCA_03365: 3-methyladenine DNA glycosylase [K03652; EC 3.2.2.21]
  RCA_04160: formamidopyrimidine/5-formyluracil/5-hydroxymethyluracil DNA glycosylase [K10563; EC 3.2.2.23, 4.2.99.18]
  RCA_05035: N-terminus of bacteriophage-type DNA polymerase [K21929; EC 3.2.2.27]
  RCA_01415: exodeoxyribonuclease III [K01142; EC 3.1.11.2]
  RCA_04130: exodeoxyribonuclease III [K01142; EC 3.1.11.2]
  RCA_02505: single-stranded-DNA-specific exonuclease RecJ [K07462; EC 3.1.-.-]
  ligA (RCA_04355): NAD-dependent DNA ligase LigA [K01972; EC 6.5.1.2]
